# Phytohormone action > gibberellin > perception and signal transduction > signal transducer (DELLA)

Organism: Gossypium hirsutum
Source: MapMan bin assignment (PLAZA 5.0)

Genes assigned to this bin (10):
Gohir.D01G143500, Gohir.D05G021500, Gohir.A07G078700, Gohir.A06G059100, Gohir.A01G150200, Gohir.A09G037800, Gohir.D09G038800, Gohir.D07G083800, Gohir.A05G020400, Gohir.D06G057300

Identifier: 11.6.2.2
Parent bin: Phytohormone action > gibberellin > perception and signal transduction
